EMBL GEMs Marinilactibacillus piezotolerans Marseille P2378: Folate biosynthesis
Organism: Marinilactibacillus piezotolerans Marseille P2378
3 reactions.
The model file names no subsystems; reactions are grouped by the subsystem or pathway that their identifiers have in BiGG, VMH, KEGG or MetaCyc, so a group may be only a fragment of its pathway.

1. Dihydroneopterin aldolase (DHNPA_1)
   Dihydroneopterin -> Glycolaldehyde + 2 Amino 4 hydroxy 6 hydroxymethyl 7 8 dihydropteridine  (cytosol)

2. Dihydropteroate synthase (DHPS)
   4-Aminobenzoate + 2 Amino 4 hydroxy 6 hydroxymethyl 7 8 dihydropteridine -> Dihydropteroate + H2O  (cytosol)

3. PABB, EC 2.6.1.85
   Chorismate + Ammonium -> 4-amino-4-deoxychorismate + H2O  (cytosol)